Tricarboxylic acid cycle in Limosilactobacillus frumenti DSM 13145

Class: Carbohydrate metabolism. Proteins placed by automatic annotation (unreviewed entries).

Sub-pathway: (S)-malate from fumarate
Step 1 of 1: fumarate hydratase (EC 4.2.1.2). Genes: fumC (FD27_GL000312, A0A0R1P6D1)
  (S)-malate = fumarate + H2O [RHEA:12460]
